Pathway: nabumetone pharmacodynamics pathway
Species: Pan paniscus
Database: Rat Genome Database Pathway Ontology annotations
Description: The pathway of nabumetone-target interaction and of the biochemical or physiological responses to drug. Nabumetone is an inhibitor of COX-2 enzyme used in the treatment of pain and inflammation. Genetic variations can cause differences in the response of the organism to the drug.
Identifier: PW:0001924
Parent terms: is a nabumetone drug pathway
Evidence codes: ISO sequence orthology

Genes annotated directly: ISO from SMPDB (27):
- ALOX12B (arachidonate 12-lipoxygenase, 12R type)
- CYP4A11 (cytochrome P450 family 4 subfamily A member 11)
- CYP2B6 (cytochrome P450 family 2 subfamily B member 6)
- PTGDS (prostaglandin D2 synthase)
- GPX1 (glutathione peroxidase 1)
- ALOX15 (arachidonate 15-lipoxygenase)
- PTGS2 (prostaglandin-endoperoxide synthase 2)
- PTGIS (prostaglandin I2 synthase)
- PTGES (prostaglandin E synthase)
- TBXAS1 (thromboxane A synthase 1)
- CYP4F8 (cytochrome P450 family 4 subfamily F member 8)
- ALOX5 (arachidonate 5-lipoxygenase)
- LTA4H (leukotriene A4 hydrolase)
- LTC4S (leukotriene C4 synthase)
- CYP2U1 (cytochrome P450 family 2 subfamily U member 1)
- CYP2E1 (cytochrome P450 family 2 subfamily E member 1)
- CYP2J2 (cytochrome P450 family 2 subfamily J member 2)
- PRXL2B (peroxiredoxin like 2B)
- GGT1 (gamma-glutamyltransferase 1)
- LOC100971127 (arachidonate 15-lipoxygenase type B)
- CBR1 (carbonyl reductase 1)
- CYP2C8 (cytochrome P450 family 2 subfamily C member 8)
- PTGS1 (prostaglandin-endoperoxide synthase 1)
- AKR1C3 (aldo-keto reductase family 1 member C3)
- ALOX12 (arachidonate 12-lipoxygenase, 12S type)
- CYP4F3 (cytochrome P450 family 4 subfamily F member 3)
- EPHX2 (epoxide hydrolase 2)
